Lipid metabolism > lipid degradation > phospholipase activities > phospholipase C activities
Triticum aestivum, MapMan bin assignment (PLAZA 5.0)

Identifier: 5.7.2.3
Parent bin: Lipid metabolism > lipid degradation > phospholipase activities
Child terms with annotated genes: Lipid metabolism > lipid degradation > phospholipase activities > phospholipase C activities > phospholipase C (nPLC) (15)

Lipid metabolism > lipid degradation > phospholipase activities > phospholipase C activities > phospholipase C (nPLC) (15):
LOC123072550, LOC123095619, LOC123090576, LOC123114074, LOC123105751, LOC123072552, LOC123123572, LOC123080764, LOC123060209, LOC123068704, LOC123077215, LOC123087843, LOC123087354, LOC123063476, LOC123059070
